Organism: Mycolicibacterium chubuense NBB4. Proteins placed by automatic annotation (unreviewed entries).

Other members. Genes: pafA (Mycch_3075, I4BKL9), prcA (Mycch_3089, I4BKN3), prcB (Mycch_3090, I4BKN4), pup (Mycch_3091, I4BKN5), Mycch_3092 (I4BKN6)

Pathway: proteasomal Pup-dependent pathway (protein degradation) in Mycolicibacterium chubuense NBB4.
